Organism: Stachybotrys elegans. Proteins placed by automatic annotation (unreviewed entries).

Member: gamma-glutamyltransferase (EC 2.3.2.2); glutathione gamma-glutamate hydrolase (EC 3.4.19.13). Genes: B0I35DRAFT_430928 (A0A8K0SUN7)
  an N-terminal (5-L-glutamyl)-[peptide] + an alpha-amino acid = 5-L-glutamyl amino acid + an N-terminal L-alpha-aminoacyl-[peptide] [RHEA:23904]
  glutathione + H2O = L-cysteinylglycine + L-glutamate [RHEA:28807]
  an S-substituted glutathione + H2O = an S-substituted L-cysteinylglycine + L-glutamate [RHEA:59468]
Member: glutathione gamma-glutamate hydrolase (EC 3.4.19.13); gamma-glutamyltransferase (EC 2.3.2.2). Genes: B0I35DRAFT_362672 (A0A8K0SD33)
  an S-substituted glutathione + H2O = an S-substituted L-cysteinylglycine + L-glutamate [RHEA:59468]
  glutathione + H2O = L-cysteinylglycine + L-glutamate [RHEA:28807]
  an N-terminal (5-L-glutamyl)-[peptide] + an alpha-amino acid = 5-L-glutamyl amino acid + an N-terminal L-alpha-aminoacyl-[peptide] [RHEA:23904]

Pathway: glutathione metabolism (sulfur metabolism) in Stachybotrys elegans.
